Glycine biosynthesis in Actinoplanes xinjiangensis

Class: Amino-acid biosynthesis. Proteins placed by automatic annotation (unreviewed entries).

Sub-pathway: glycine from L-serine
Step 1 of 1: glycine hydroxymethyltransferase (EC 2.1.2.1). Genes: glyA (BC793_1152, A0A316F7P5), glyA (BC793_103390, A0A316FQI4)
  (6R)-5,10-methylene-5,6,7,8-tetrahydrofolate + glycine + H2O = (6S)-5,6,7,8-tetrahydrofolate + L-serine [RHEA:15481]
